DTDP-L-rhamnose biosynthesis in Pandoraea bronchicola

Class: Carbohydrate biosynthesis. Proteins placed by automatic annotation (unreviewed entries).

Member: dTDP-4-dehydrorhamnose 3,5-epimerase (EC 5.1.3.13). Genes: rfbC (PBR20603_02369, A0A5E5BS09)
  dTDP-4-dehydro-6-deoxy-alpha-D-glucose = dTDP-4-dehydro-beta-L-rhamnose [RHEA:16969]
Member: dTDP-4-dehydrorhamnose reductase (EC 1.1.1.133). Genes: PBR20603_04781 (A0A5E5BWR8)
  dTDP-beta-L-rhamnose + NADP(+) = dTDP-4-dehydro-beta-L-rhamnose + NADPH + H(+) [RHEA:21796]
